One subsystem of EMBL GEMs Polynucleobacter asymbioticus QLW P1DMWA 1, a genome-scale metabolic model of Polynucleobacter asymbioticus QLW P1DMWA 1: 8 reactions and 7 genes.
The model file names no subsystems; reactions are grouped by the subsystem or pathway that their identifiers have in BiGG, VMH, KEGG or MetaCyc, so a group may be only a fragment of its pathway.

1. Alanine racemase, EC 5.1.1.1
   L-Alanine ⇌ D-Alanine  (cytosol)
   Genes: WP_048812246.1

2. L-alanine transaminase, EC 2.6.1.2
   2-Oxoglutarate + L-Alanine ⇌ L-Glutamate + Pyruvate  (cytosol)
   Genes: WP_011902282.1

3. Aspartate transaminase, EC 2.6.1.1
   2-Oxoglutarate + L-Aspartate ⇌ L-Glutamate + Oxaloacetate  (cytosol)
   Genes: WP_011902282.1 or WP_011902595.1

4. Aspartate semialdehyde dehydrogenase  irreversible, EC 1.2.1.11
   4-Phospho-L-aspartate + H+ + NADPH → L-Aspartate 4-semialdehyde + NADP+ + Phosphate  (cytosol)
   Genes: WP_011902611.1

5. L-asparaginase, EC 3.5.1.38
   L-Asparagine + H2O → L-Aspartate + Ammonium  (cytosol)
   Genes: WP_011902264.1

6. L-aspartate oxidase, EC 1.4.3.2
   L-Aspartate + H2O + O2 → Hydrogen peroxide + Ammonium + Oxaloacetate  (cytosol)
   Genes: WP_011902947.1

7. L-aspartase, EC 4.3.1.1
   L-Aspartate → Fumarate + Ammonium  (cytosol)
   Genes: WP_011903582.1

8. L-asparaginase, EC 3.5.1.38
   L-Asparagine + H2O → L-Aspartate + Ammonium  (periplasm)
   Genes: WP_011902264.1

Subsystem: Alanine and Aspartate Metabolism